Organism: Galdieria sulphuraria
Source: MapMan bin assignment (Mercator4 X4, Ensembl Plants 39)

Genes assigned to this bin (1):
- Gasu_40590

MapMan bin: RNA biosynthesis > organelle machineries > RNA polymerase activities > plastid-encoded RNA polymerase (PEP) complex > core components > RpoC2 core component
Identifier: 15.9.1.2.1.4
Parent bin: RNA biosynthesis > organelle machineries > RNA polymerase activities > plastid-encoded RNA polymerase (PEP) complex > core components
